# Tyrosine Biosynthesis (PW400393)

Organism: Megasphaera elsdenii DSM 20460
Category: Metabolic
Propagated by homology from PW000806

## Summary
Tyrosine is one of the amino acid used in protein synthesis. The tyrosine biosynthesis pathways is connected with the chorismate biosynthesis pathway. Chorismate biosynthesis produce the chorismate, which can further be converted to prephenate by T-protein. Combined with cofactor, NAD, prephenate has been further converted to 4-Hydroxyphenylpyruvic acid by T-protein with generated NADH and carbon dioxide. Tyrosine aminotransferase catalyzes 4-Hydroxyphenylpyruvic acid to tyrosine, and also converts glutamic acid to oxoglutaric acid. Tyrosine will be further catalyzed into various molecules such as 2-iminoacetate, p-Cresol, 5'Deoxyadenosine and L-Methionine; or it will be exported from cell via the lysine exporter.

## Genes in the diagram
MELS_0726, MELS_1601, MELS_2225, MELS_0327, MELS_1679

## Compounds and other labels in the diagram
2-iminoacetate; 4-Hydroxyphenylpyruvic acid; 5'-Deoxyadenosine; Carbon dioxide; Chorismate; Hydrogen Ion; L-Glutamic acid; L-Methionine; L-Tyrosine; NAD; NADH; NADP; NADPH; O-Phosphotyrosine; Oxoglutaric acid; p-Cresol; Phosphate; Prephenate; S-Adenosylmethionine; Water